plant sterol biosynthesis in Penicillium freii
Subsystem of Pfreii (Penicillium-GEMs), a genome-scale metabolic model of Penicillium freii. It holds 5 reactions and 2 genes.
The model file names no subsystems; reactions are grouped by the subsystem or pathway that their identifiers have in BiGG, VMH, KEGG or MetaCyc, so a group may be only a fragment of its pathway.

reaction | equation | compartment | EC | gene rule | PMID
no name ENZRXN-5763 | S-adenosyl-L-methionine + 24-methylenelophenol -> H+ (PROTON_CCO-CYTOSOL) + S-adenosyl-L-homocysteine + 24-ethylidenelophenol | several | - | KUM56772.1 | -
no name ENZRXN1F-2560 | 24-methyldesmosterol + NADPH + H+ (PROTON_CCO-CYTOSOL) -> campesterol + NADP+ | several | - | KUM62303.1 | -
no name ENZRXN-5783 | H+ (PROTON_CCO-CYTOSOL) + NADPH + Delta24-25-sitosterol -> NADP+ + sitosterol | several | - | KUM62303.1 | -
no name ENZRXN-5782 | isofucosterol -> Delta24-25-sitosterol | several | - | KUM62303.1 | -
no name ENZRXN-5781 | 24-methylenecholesterol -> 24-methyldesmosterol | several | - | KUM62303.1 | -